Organism: Algoriphagus formosus. Proteins placed by automatic annotation (unreviewed entries).

Sub-pathway: FAD from FMN
Step 1 of 1: FAD synthase (EC 2.7.7.2); riboflavin kinase (EC 2.7.1.26). Genes: E1898_15335 (A0A4R5UUC9)
  FMN + ATP + H(+) = FAD + diphosphate [RHEA:17237]
  riboflavin + ATP = FMN + ADP + H(+) [RHEA:14357]

Pathway: FAD biosynthesis (cofactor biosynthesis) in Algoriphagus formosus.
